Organism: Zea mays ver5

Inferred computationally, by protein orthology, from the curated rice pathway; names of forms and residue numbers follow that pathway's proteins.

Steps (the source gives no order):

(1) isochorismate synthase, plastid
Inputs: CRSM
Outputs: isochorismate
Location: plastid stroma
Catalysed by: Homologues of isochorismate synthase 1 (LOC_OS09G19734.1), isochorismate synthase activity (EC 5.4.4.2)
Where:
  CRSM = chorismic acid
  isochorismate = isochorismic acid
  Homologues of isochorismate synthase 1 (LOC_OS09G19734.1) = any of Zm00001eb098580, Zm00001eb310830

(2) 4-(2'-carboxyphenyl)-4-oxobutyryl-CoA->coenzyme A+1,4-dihydroxy-2-naphthoate
Inputs: 4-(2'-carboxyphenyl)-4-oxobutyryl-CoA [cytoplasm]
Outputs: CoA-SH [plastid stroma] + 1,4-dihydroxy-2-naphthoate [plastid stroma]
Catalysed by: Zm00001eb157640 [plastid stroma]
Where:
  CoA-SH = coenzyme A(4-)
  1,4-dihydroxy-2-naphthoate = 1,4-dihydroxy-2-naphthoic acid

Genes (3): Zm00001eb098580, Zm00001eb157640, Zm00001eb310830

Pathway: Phylloquinone biosynthesis
Plant Reactome R-ZMY-1119498; GO: phylloquinone biosynthetic process (GO:0042372)

Part of: Cofactor biosyntheses